Organism: Hoylesella marshii DSM 16973 = JCM 13450. Proteins placed by automatic annotation (unreviewed entries).

Sub-pathway: dUMP from dCTP (dUTP route)
Step 2 of 2: dUTP diphosphatase (EC 3.6.1.23). Genes: dut (HMPREF0658_1532, E0NTM9)
  dUTP + H2O = dUMP + diphosphate + H(+) [RHEA:10248]

Pathway: dUMP biosynthesis (pyrimidine metabolism) in Hoylesella marshii DSM 16973 = JCM 13450.
